A KEGG organism pathway
Organism: Carettochelys insculpta (pitted-shelled turtle) (Eukaryotes > Animals > Reptiles > Testudines)
Genes are placed on KEGG's reference pathway by orthology. The organism may not use every step.
Only part of this genome's gene assignments is listed here.

[Interactions and regulation (reference wiring, genes placed by orthology)]
- Key: -> activation, -| inhibition, => induced expression, =| repressed expression, --- binding, -+- dissociation, ..> indirect effect, -/- lost interaction, ... state change.
- RAB5A/RAB5B/RAB5C --- PIK3C3
- RAB7A/RAB7B --- RILP
- RILP --- the complex of DYNC1H1 group (DYNC1H1, DYNC2H1, DYNC1I1, DYNC1I2, DYNC2LI1, DYNLL1, DYNLL2, DYNLRB2, DYNLRB1, DYNLT3, DYNLT1) + DCTN1 group (DCTN1, DCTN2, DCTN3, DCTN4, DCTN5, DCTN6, ACTR1B, ACTR1A, ACTR10, 142013892 [DCTN3])
- the complex of DYNC1H1 group + DCTN1 group --- TUBB4A group (TUBB4A, TUBB6, TUBB1, TUBB4B, TUBB, 142009535 [TUBB], 142009536 [TUBB])
- RAB7A/RAB7B --- FYCO1
- FYCO1 --- KIF5A group (KIF5A, KIF5B, KIF5C, KLC4, KLC1, KLC2, KLC3)
- KIF5A group --- TUBB4A group
- ARL8A/ARL8B/142007464 [ARL8] --- PLEKHM2
- PLEKHM2 -> KIF5A group
- the complex of EXOC7 + EXOC2 + EXOC5 --- EXOC4
- PLEKHM2 -| RAB9A/RAB9B
- RAB9A/RAB9B -> M6PR (indirect effect)
- RAB9A/RAB9B --- GCC2
- GCC2 --- STX10
- PFN1 group (PFN1, PFN3, PFN4, PFN2, 142012128 [PFN]) -> ACTB group (ACTB, ACTG1, ACTL8, 142019544 [ACTB_G1], 142019622 [ACTB_G1]) (indirect effect)
- FLNA -> ACTB group (indirect effect)
- the complex of ANXA2 + S100A10 --- AHNAK2/AHNAK
- AHNAK2/AHNAK --- ACTB group
- RALA -> the complex of EXOC2 + EXOC4 + EXOC5
- ARHGEF26 -> RHOG/142020032 [RHOG]
- RHOG/142020032 [RHOG] -> ELMO1/ELMO2
- CDC42 -> NOD1; PAK1/PAK3 (indirect effect)
- PAK1/PAK3 -> MYO6; RAF1 (phosphorylation)
- MYO6 -> PIK3CA group (PIK3CA, PIK3CB, PIK3CD, PIK3CG, PIK3C2B, PIK3C2G, PIK3C2A) (indirect effect)
- PIK3CA group is linked to CYTH4 group (CYTH4, CYTH3, CYTH1, CYTH2) via Phosphatidylinositol-3,4,5-trisphosphate
- PIK3CA group is linked to SNX9/SNX18/SNX33 via 1-Phosphatidyl-1D-myo-inositol 3,4-bisphosphate
- SNX9/SNX18/SNX33 -> WASL; DNM2 (indirect effect)
- CYTH4 group -> ARF6/142024477 [ARF6]
- ARF6/142024477 [ARF6] -> ARF1/142002564 [ARF1_2]
- ARF1/142002564 [ARF1_2] -> the complex of WASF3/142020193 [WASF3] + ABI1 + BRK1 + NCKAP1L/NCKAP1 + CYFIP1/CYFIP2
- the complex of WASF3/142020193 [WASF3] + ABI1 + BRK1 + NCKAP1L/NCKAP1 + CYFIP1/CYFIP2 -> ACTR2 group (ACTR2, ACTR3B, ACTR3, ARPC5, ARPC5L, ARPC4, ARPC3, ARPC1B, ARPC1A, ARPC2, 142019062 [ACTR2])
- ACTR2 group -> ACTB group
- RAF1 -> MAP2K1/MAP2K2 (phosphorylation)
- MAP2K1/MAP2K2 -> MAPK1 (phosphorylation)
- MAPK1 -> FOS/JUN
- FOS/JUN => TNF; IL6
- NOD1 -> RIPK2/142020675 [RIPK2]
- RIPK2/142020675 [RIPK2] -> the complex of NFKB1 + RELA (indirect effect)
- the complex of NFKB1 + RELA => TNF; IL6
- RHOA/142025092 [RHOA] -> ROCK2
- RHOA/142025092 [RHOA] -> NOD1 (indirect effect)
- ROCK2 -> FHOD1; MYL2 group (MYL2, MYL5, MYL7, MYL9, MYL10, MYL11) (phosphorylation)
- RAC1 -> NOD1; PAK1/PAK3 (indirect effect)
- RAC1 -> the complex of WASF3/142020193 [WASF3] + ABI1 + BRK1 + NCKAP1L/NCKAP1 + CYFIP1/CYFIP2
- HSP90B1 -> RIPK2/142020675 [RIPK2]
- CSE1L -> KPNA1/KPNA3/KPNA4
- KPNA1/KPNA3/KPNA4 -> the complex of NFKB1 + RELA
- PKN1 -| the complex of NFKB1 + RELA (indirect effect)
- Lipopolysaccharide -> CD14
- CD14 -> the complex of LY96 + TLR4
- the complex of LY96 + TLR4 -> the complex of MYD88 + TIRAP
- the complex of MYD88 + TIRAP -> IRAK1/IRAK4
- IRAK1/IRAK4 -> TRAF6
- TRAF6 -> the complex of MAP3K7 + TAB1/TAB2/TAB3
- the complex of MAP3K7 + TAB1/TAB2/TAB3 -> the complex of IKBKB + 142015986 [IKBKA] + IKBKG; MAP2K3/MAP2K6; MAP2K4/MAP2K7 (phosphorylation)
- the complex of IKBKB + 142015986 [IKBKA] + IKBKG phosphorylates NFKBIA
- NFKBIA -+- the complex of NFKB1 + RELA
- MAP2K4/MAP2K7 -> MAPK10/MAPK8/MAPK9 (phosphorylation)
- MAPK10/MAPK8/MAPK9 -> FOS/JUN (phosphorylation)
- MAP2K3/MAP2K6 -> MAPK1; MAPK13 group (MAPK13, MAPK14, MAPK11, MAPK12) (phosphorylation)
- MAPK13 group -> FOS/JUN
- 142003700 [TLR2]/142012088 [TLR2]/142012089 [TLR2] -> the complex of MYD88 + TIRAP
- the complex of MYD88 + TIRAP -> IRAK1/IRAK4
- SKP1 -> NFKBIA (ubiquitination)
- MYD88 -> IRAK1/IRAK4
- HRAS -> RAF1
- CTNNB1 -> TCF7/TCF7L2/LEF1
- TCF7/TCF7L2/LEF1 => MYC
- TNF -> TNFRSF1A
- TNFRSF1A -> the complex of TRADD + TRAF2 + 142009539 [RIPK1] + 142007962 [BIRC2_3]
- the complex of TRADD + TRAF2 + 142009539 [RIPK1] + 142007962 [BIRC2_3] -> the complex of MAP3K7 + TAB1/TAB2/TAB3; FADD
- the complex of TRADD + TRAF2 + 142009539 [RIPK1] + 142007962 [BIRC2_3] -> RIPK3 (phosphorylation)
- FADD -> CASP8
- CASP8 -> CASP3; 142015567 [CASP7]/142015568 [CASP7]
- RIPK3 -> MLKL (phosphorylation)
- GAPDH -> the complex of TRADD + TRAF2 + 142009539 [RIPK1] + 142007962 [BIRC2_3]
- RHOB/RHOH -> AKT3/AKT1/AKT2 (indirect effect)
- AKT3/AKT1/AKT2 -| CASP3 (indirect effect)
- TRAF6 -| BCL2 (indirect effect)
- TRAF6 -> BAX/BAK1 (indirect effect)
- BAX/BAK1 -> CYCS/142016666 [CYC] (indirect effect)
- TNFSF10 -> 142004182 [TNFRSF10A_B]
- 142004182 [TNFRSF10A_B] -> FADD
- AKT3/AKT1/AKT2 -| the complex of 142015183 [PYCARD] + 142023131 [CASP1] (indirect effect)
- the complex of 142015183 [PYCARD] + 142023131 [CASP1] -> 142023131 [CASP1] (indirect effect)
- 142023131 [CASP1] -> IL18
- 142014808 [NLRP3]/142014811 [NLRP3] -> the complex of 142015183 [PYCARD] + 142023131 [CASP1]
- RAC1 -> 142023131 [CASP1] (indirect effect)
- 142023131 [CASP1] -> 142023131 [CASP1] (indirect effect)

[Genes]
- GAPDH (142016879): (RefSeq) glyceraldehyde-3-phosphate dehydrogenase [K00134; EC 1.2.1.12]
- PIK3C3 (142013877): (RefSeq) phosphatidylinositol 3-kinase catalytic subunit type 3 isoform X1 [K00914; EC 2.7.1.137]
- PIK3CA (142018163): (RefSeq) phosphatidylinositol 4,5-bisphosphate 3-kinase catalytic subunit alpha isoform [K00922; EC 2.7.1.153]
- PIK3CB (142018487): (RefSeq) phosphatidylinositol 4,5-bisphosphate 3-kinase catalytic subunit beta isoform isoform X1 [K00922; EC 2.7.1.153]
- PIK3CD (142025585): (RefSeq) phosphatidylinositol 4,5-bisphosphate 3-kinase catalytic subunit delta isoform isoform X1 [K00922; EC 2.7.1.153]
- PIK3C2B (142001819): (RefSeq) phosphatidylinositol 4-phosphate 3-kinase C2 domain-containing subunit beta isoform X1 [K00923; EC 2.7.1.154]
- PIK3C2G (142007180): (RefSeq) phosphatidylinositol 3-kinase C2 domain-containing subunit gamma [K00923; EC 2.7.1.154]
- PIK3C2A (142014722): (RefSeq) phosphatidylinositol 4-phosphate 3-kinase C2 domain-containing subunit alpha isoform X1 [K00923; EC 2.7.1.154]
- 142023131: caspase-1-like [K01370; EC 3.4.22.36]
- CTNNB1 (142009737): catenin beta 1 [K02105]
- BAX (142024421): apoptosis regulator BAX [K02159]
- BCL2 (142009557): apoptosis regulator Bcl-2 [K02161]
- CASP3 (142012536): (RefSeq) caspase-3 [K02187; EC 3.4.22.56]
- FADD (142015428): FAS-associated death domain protein [K02373]
- NFKB1 (142012757): nuclear factor NF-kappa-B p105 subunit [K02580]
- TCF7 (142021376): transcription factor 7 [K02620]
- HRAS (142014000): GTPase HRas [K02833]
- 142009539: receptor-interacting serine\/threonine-protein kinase 1-like isoform X1 [K02861; EC 2.7.11.1]
- SKP1 (142021378): S-phase kinase-associated protein 1 [K03094]
- TNF (142025151): tumor necrosis factor superfamily, member 2 [K03156]
- TNFRSF1A (142016670): (RefSeq) tumor necrosis factor receptor superfamily member 1A isoform X1 [K03158]
- TRADD (142020797): tumor necrosis factor receptor type 1-associated DEATH domain protein [K03171]
- TRAF2 (142024078): (RefSeq) TNF receptor-associated factor 2 isoform X1 [K03173; EC 2.3.2.27]
- TRAF6 (142014630): TNF receptor-associated factor 6 isoform X1 [K03175; EC 2.3.2.27]
- 142013007: thioredoxin [K03671]
- TXN2 (142020537): thioredoxin [K03671]
- RAF1 (142019353): (RefSeq) RAF proto-oncogene serine\/threonine-protein kinase isoform X1 [K04366; EC 2.7.11.1]
- MAP2K1 (142019420): (RefSeq) dual specificity mitogen-activated protein kinase kinase 1 isoform X1 [K04368; EC 2.7.12.2]
- MAP2K2 (142002179): (RefSeq) dual specificity mitogen-activated protein kinase kinase 2 [K04369; EC 2.7.12.2]
- MAPK1 (142022849): (RefSeq) mitogen-activated protein kinase 1 [K04371; EC 2.7.11.24]
- MYC (142008426): Myc proto-oncogene protein [K04377]
- FOS (142014333): proto-oncogene protein c-fos [K04379]
- CD14 (142021365): (RefSeq) monocyte differentiation antigen CD14 [K04391]
- RAC1 (142021470): Ras-related C3 botulinum toxin substrate 1 [K04392]
- CDC42 (142001063): cell division control protein 42 [K04393]
- 142015567: caspase-7-like [K04397; EC 3.4.22.60]
- 142015568: LOW QUALITY PROTEIN: caspase-7-like [K04397; EC 3.4.22.60]
- CASP8 (142016660): (RefSeq) caspase-8 isoform X1 [K04398; EC 3.4.22.61]
- TAB1 (142020967): TAK1-binding protein 1 [K04403]
- TAB2 (142011260): TAK1-binding protein 2 [K04404]
- PAK1 (142003866): (RefSeq) serine\/threonine-protein kinase PAK 1 [K04409; EC 2.7.11.1]
- MAP3K7 (142011432): (RefSeq) mitogen-activated protein kinase kinase kinase 7 isoform X1 [K04427; EC 2.7.11.25]
- MAP2K4 (142023447): (RefSeq) dual specificity mitogen-activated protein kinase kinase 4 isoform X1 [K04430; EC 2.7.12.2]
- MAP2K7 (142002921): (RefSeq) dual specificity mitogen-activated protein kinase kinase 7 isoform X1 [K04431; EC 2.7.12.2]
- MAP2K3 (142021603): (RefSeq) dual specificity mitogen-activated protein kinase kinase 3 isoform X1 [K04432; EC 2.7.12.2]
- MAP2K6 (142023426): (RefSeq) dual specificity mitogen-activated protein kinase kinase 6 [K04433; EC 2.7.12.2]
- FLNA (142024566): filamin-A [K04437]
- MAPK10 (142012158): (RefSeq) mitogen-activated protein kinase 10 isoform X1 [K04440; EC 2.7.11.24]
- MAPK8 (142015932): (RefSeq) mitogen-activated protein kinase 8 isoform X1 [K04440; EC 2.7.11.24]
- MAPK9 (142021321): (RefSeq) mitogen-activated protein kinase 9 isoform X1 [K04440; EC 2.7.11.24]
- MAPK13 (142002000): (RefSeq) mitogen-activated protein kinase 13 [K04441; EC 2.7.11.24]
- MAPK14 (142002001): (RefSeq) mitogen-activated protein kinase 14 isoform X1 [K04441; EC 2.7.11.24]
- MAPK11 (142023900): (RefSeq) mitogen-activated protein kinase 11 isoform X1 [K04441; EC 2.7.11.24]
- MAPK12 (142023913): (RefSeq) mitogen-activated protein kinase 12 isoform X1 [K04441; EC 2.7.11.24]
- JUN (142017736): transcription factor AP-1 [K04448]
- AKT3 (142011134): (RefSeq) RAC-gamma serine\/threonine-protein kinase isoform X1 [K04456; EC 2.7.11.1]
- AKT1 (142014206): (RefSeq) RAC-alpha serine\/threonine-protein kinase [K04456; EC 2.7.11.1]
- AKT2 (142024315): (RefSeq) RAC-beta serine\/threonine-protein kinase [K04456; EC 2.7.11.1]
- 142015986: inhibitor of nuclear factor kappa-B kinase subunit alpha-like isoform X1 [K04467; EC 2.7.11.10]
- TCF7L2 (142015570): transcription factor 7-like 2 [K04491]
- LEF1 (142012143): lymphoid enhancer-binding factor 1 [K04492]
- RHOA (142019348): Ras homolog gene family, member A [K04513]
- 142025092: Ras homolog gene family, member A [K04513]
- DCTN1 (142012285): dynactin 1 [K04648]
- TNFSF10 (142018277): (RefSeq) tumor necrosis factor ligand superfamily member 10 [K04721]
- 142004182: tumor necrosis factor receptor superfamily member 10B-like isoform X1 [K04722]
- MYD88 (142008144): myeloid differentiation primary response protein MyD88 [K04729]
- IRAK1 (142024713): (RefSeq) interleukin-1 receptor-associated kinase 1 [K04730; EC 2.7.11.1]
- IRAK4 (142023425): (RefSeq) interleukin-1 receptor-associated kinase 4 [K04733; EC 2.7.11.1]
- NFKBIA (142014371): NF-kappa-B inhibitor alpha [K04734]
- RELA (142019277): transcription factor p65 [K04735]
- LY96 (142008524): lymphocyte antigen 96 [K05400]
- TIRAP (142001681): toll-interleukin 1 receptor (TIR) domain-containing adaptor protein [K05403]
- IL6 (142008851): interleukin 6 [K05405]
- IL18 (142001645): interleukin 18 [K05482]
- 142019544: actin beta/gamma 1 [K05692]
- 142019622: actin beta/gamma 1 [K05692]
- ACTB (142021888): actin beta/gamma 1 [K05692]
- ACTG1 (142023379): actin beta/gamma 1 [K05692]
- ACTL8 (142025569): actin beta/gamma 1 [K05692]
- PAK3 (142019958): (RefSeq) serine\/threonine-protein kinase PAK 3 isoform X1 [K05733; EC 2.7.11.1]
- CYFIP1 (142006816): cytoplasmic FMR1 interacting protein [K05749]
- CYFIP2 (142021021): cytoplasmic FMR1 interacting protein [K05749]
- NCKAP1L (142003073): NCK-associated protein 1 [K05750]
- NCKAP1 (142016608): NCK-associated protein 1 [K05750]
- BRK1 (142019349): chromosome 3 open reading frame 10 [K05752]
- ARPC5 (142017937): actin related protein 2/3 complex, subunit 5 [K05754]
- ARPC5L (142023846): actin related protein 2/3 complex, subunit 5 [K05754]
- ARPC4 (142018928): actin related protein 2/3 complex, subunit 4 [K05755]
- ARPC3 (142022521): actin related protein 2/3 complex, subunit 3 [K05756]
- ARPC1B (142021488): actin related protein 2/3 complex, subunit 1A/1B [K05757]
- ARPC1A (142021594): actin related protein 2/3 complex, subunit 1A/1B [K05757]
- ARPC2 (142017117): actin related protein 2/3 complex, subunit 2 [K05758]
- PFN1 (142005684): profilin [K05759]
- PFN3 (142010296): profilin [K05759]
- PFN4 (142010599): profilin [K05759]
- 142012128: profilin [K05759]
- PFN2 (142018332): profilin [K05759]
- PKN1 (142003002): (RefSeq) serine\/threonine-protein kinase N1 [K06071; EC 2.7.11.13]
- WASF3 (142008530): WAS protein family, member 3 [K06083]
- 142020193: WAS protein family, member 3 [K06083]
- EXOC4 (142000987): exocyst complex component 4 [K06111]
- PTPRC (142017545): (RefSeq) receptor-type tyrosine-protein phosphatase C [K06478; EC 3.1.3.48]
- EXOC7 (142023377): exocyst complex component 7 [K07195]
- IKBKB (142004250): (RefSeq) inhibitor of nuclear factor kappa-B kinase subunit beta isoform X1 [K07209; EC 2.7.11.10]
- IKBKG (142024527): inhibitor of nuclear factor kappa-B kinase subunit gamma [K07210]
- TUBB4A (142002931): tubulin beta [K07375]
- TUBB6 (142008613): tubulin beta [K07375]
- 142009535: tubulin beta [K07375]
- 142009536: tubulin beta [K07375]
- TUBB1 (142021984): tubulin beta [K07375]
- TUBB4B (142023914): tubulin beta [K07375]
- TUBB (142025103): tubulin beta [K07375]
- RALA (142009691): Ras-related protein Ral-A [K07834]
- RHOB (142011588): Ras homolog gene family, member B [K07856]
- 142020032: Ras homolog gene family, member G [K07863]
- RHOG (142023356): Ras homolog gene family, member G [K07863]
- RHOJ (142014187): Ras homolog gene family, member J [K07864]
- RHOH (142012013): Ras homolog gene family, member H [K07873]
- RAB5A (142007895): Ras-related protein Rab-5A [K07887]
- RAB5B (142003296): Ras-related protein Rab-5B [K07888]
- RAB5C (142002660): Ras-related protein Rab-5C [K07889]
- RAB7A (142018803): (RefSeq) ras-related protein Rab-7a [K07897; EC 3.6.5.2]
- RAB7B (142001855): Ras-related protein Rab-7B [K07898]
- RAB9A (142012569): Ras-related protein Rab-9A [K07899]
- RAB9B (142020086): Ras-related protein Rab-9B [K07900]
- 142002564: ADP-ribosylation factor 1/2 [K07937]
- ARF1 (142008191): ADP-ribosylation factor 1/2 [K07937]
- ARF6 (142014125): ADP-ribosylation factor 6 [K07941]
- 142024477: ADP-ribosylation factor 6 [K07941]
- ARL8A (142001967): ADP-ribosylation factor-like protein 8 [K07955]
- 142007464: ADP-ribosylation factor-like protein 8 [K07955]
- ARL8B (142018763): ADP-ribosylation factor-like protein 8 [K07955]
- NOD1 (142009771): nucleotide-binding oligomerization domain-containing protein 1 [K08727]
- CYCS (142007938): cytochrome c [K08738]
- 142016666: cytochrome c [K08738]
- RIPK2 (142009234): (RefSeq) receptor-interacting serine\/threonine-protein kinase 2 isoform X1 [K08846; EC 2.7.11.1]
- 142020675: receptor-interacting serine\/threonine-protein kinase 2-like [K08846; EC 2.7.11.1]
- RIPK3 (142004739): (RefSeq) receptor-interacting serine\/threonine-protein kinase 3 isoform X1 [K08847; EC 2.7.11.1]
- MLKL (142020682): (RefSeq) mixed lineage kinase domain-like protein [K08849; EC 2.7.11.1]
- HSP90B1 (142020107): heat shock protein 90kDa beta [K09487]
- M6PR (142017439): cation-dependent mannose-6-phosphate receptor [K10089]
- 142003700: toll-like receptor 2 [K10159]
- 142012088: toll-like receptor 2 type-2 [K10159]
- 142012089: toll-like receptor 2 type-2 [K10159]
- TLR4 (142024117): (RefSeq) toll-like receptor 4 [K10160]
- MYL2 (142022528): myosin regulatory light chain 2 [K10351]
- MYO6 (142011471): myosin VI [K10358]
- KIF5A (142002934): (RefSeq) kinesin heavy chain isoform X1 [K10396; EC 5.6.1.3]
- KIF5B (142008086): (RefSeq) kinesin-1 heavy chain isoform X1 [K10396; EC 5.6.1.3]
- KIF5C (142016647): (RefSeq) kinesin heavy chain [K10396; EC 5.6.1.3]
- KLC4 (142010804): kinesin light chain [K10407]
- KLC1 (142014219): kinesin light chain [K10407]
- KLC2 (142019302): kinesin light chain [K10407]
- KLC3 (142024193): kinesin light chain [K10407]
- DYNC1H1 (142014243): dynein cytoplasmic 1 heavy chain [K10413]
- DYNC2H1 (142007988): (RefSeq) cytoplasmic dynein 2 heavy chain 1 [K10414]
- DYNC1I1 (142008886): dynein cytoplasmic 1 intermediate chain [K10415]
- DYNC1I2 (142016806): dynein cytoplasmic 1 intermediate chain [K10415]
- DYNC2LI1 (142010244): (RefSeq) cytoplasmic dynein 2 light intermediate chain 1 isoform X1 [K10417]
- DYNLL1 (142022648): (RefSeq) dynein light chain 1, cytoplasmic [K10418]
- DYNLL2 (142023203): (RefSeq) dynein light chain 2, cytoplasmic [K10418]
- DYNLRB2 (142020610): (RefSeq) dynein light chain roadblock-type 2 [K10419]
- DYNLRB1 (142022282): (RefSeq) dynein light chain roadblock-type 1 [K10419]
- DYNLT3 (142006881): (RefSeq) dynein light chain Tctex-type 3 [K10420]
- DYNLT1 (142010374): (RefSeq) dynein light chain Tctex-type 1 [K10420]
- DCTN2 (142003366): dynactin 2 [K10424]
- DCTN3 (142013891): dynactin 3 [K10425]
- 142013892: dynactin 3 [K10425]
- DCTN4 (142021199): dynactin 4 [K10426]
- DCTN5 (142021935): dynactin 5 [K10427]
- DCTN6 (142012201): dynactin 6 [K10428]
- ELMO1 (142009696): engulfment and cell motility protein 1 [K12366]
- MYL5 (142013328): myosin regulatory light chain 5 [K12753]
- MYL7 (142004274): myosin regulatory light chain 7 [K12754]
- MYL9 (142022404): myosin regulatory light chain 9 [K12755]
- MYL10 (142023282): myosin regulatory light chain 10 [K12756]
- MYL11 (142015062): fast skeletal myosin light chain 2 [K12758]
- TAB3 (142013305): TAK1-binding protein 3 [K12793]
- 142015183: apoptosis-associated speck-like protein containing a CARD [K12799]
- 142014808: NACHT, LRR and PYD domains-containing protein 3-like [K12800]
- 142014811: NACHT, LRR and PYD domains-containing protein 3-like isoform X1 [K12800]
- ARHGEF26 (142018343): Rho guanine nucleotide exchange factor 26 [K13744]
- RILP (142023244): Rab-interacting lysosomal protein [K13883]
- BAK1 (142001760): Bcl-2 homologous antagonist/killer [K14021]
- PLEKHM2 (142001029): pleckstrin homology domain-containing family M member 2 [K15348]
- 142007962: baculoviral IAP repeat-containing protein 2/3 [K16060]
- ACTR1B (142004373): centractin [K16575]
- ACTR1A (142015607): centractin [K16575]
- ACTR10 (142014165): actin-related protein 10 [K16576]
- ANXA2 (142019692): annexin A2 [K17092]
- ACTR2 (142010878): actin-related protein 2 [K17260]
- 142019062: actin-related protein 2 [K17260]
- S100A10 (142003850): protein S100-A10 [K17274]
- ROCK2 (142011565): (RefSeq) rho-associated protein kinase 2 [K17388; EC 2.7.11.39]
- EXOC2 (142008673): exocyst complex component 2 [K17637]
- SNX9 (142011230): sorting nexin-9/18/33 [K17923]
- SNX18 (142013766): sorting nexin-9/18/33 [K17923]
- SNX33 (142019761): sorting nexin-9/18/33 [K17923]
- CSE1L (142022205): exportin-2 (importin alpha re-exporter) [K18423]
- CYTH4 (142020613): cytohesin [K18441]
- CYTH3 (142021693): cytohesin [K18441]
- CYTH1 (142023495): cytohesin [K18441]
- CYTH2 (142024227): cytohesin [K18441]
- ACTR3B (142008938): actin-related protein 3 [K18584]
- ACTR3 (142016899): actin-related protein 3 [K18584]
- ELMO2 (142022249): engulfment and cell motility protein 2 [K18985]
- EXOC5 (142014158): exocyst complex component 5 [K19984]
- HMBS (142001459): vacuolar protein sorting-associated protein 11 [K20179]
- VPS11 (142001497): vacuolar protein sorting-associated protein 11 [K20179]
- VPS16 (142012288): vacuolar protein sorting-associated protein 16 [K20180]
- VPS18 (142014447): vacuolar protein sorting-associated protein 18 [K20181]
- VPS33A (142022454): vacuolar protein sorting-associated protein 33A [K20182]
- VPS39 (142014467): Vam6/Vps39-like protein vacuolar protein sorting-associated protein 39 [K20183]
- VPS41 (142009693): vacuolar protein sorting-associated protein 41 [K20184]
- GCC2 (142011504): GRIP and coiled-coil domain-containing protein 2 [K20282]
- PIK3CG (142024482): (RefSeq) phosphatidylinositol 4,5-bisphosphate 3-kinase catalytic subunit gamma isoform [K21289; EC 2.7.1.153]
- FYCO1 (142009749): FYVE and coiled-coil domain-containing protein 1 [K21954]
- PLEKHM1 (142002843): pleckstrin homology domain-containing family M member 1 [K23282]
- DNM2 (142003256): (RefSeq) dynamin-2 isoform X1 [K23484; EC 3.6.5.5]
- KPNA3 (142009485): importin subunit alpha-4/3 [K23583]
- KPNA4 (142018698): importin subunit alpha-4/3 [K23583]
- WASL (142023869): neural Wiskott-Aldrich syndrome protein [K23612]
- ABI1 (142008066): abl interactor 1 [K23649]
- AHNAK2 (142014204): neuroblast differentiation-associated protein AHNAK [K23934]
- AHNAK (142019354): neuroblast differentiation-associated protein AHNAK [K23934]
- ACBD3 (142010284): Golgi resident protein GCP60 [K23935]
- STX10 (142003080): syntaxin 10 [K23937]
- FHOD1 (142020932): FH1/FH2 domain-containing protein 1 [K23938]
- KPNA1 (142016850): importin subunit alpha-5 [K23940]

Name of this pathway: Salmonella infection - Carettochelys insculpta (pitted-shelled turtle)
KEGG pathway ciz05132
Class: Human Diseases > Infectious disease: bacterial

Salmonella infection usually presents as a self-limiting gastroenteritis or the more severe typhoid fever and bacteremia. The common disease-causing Salmonella species in human is a single species, Salmonella enterica, which has numerous serovars. Following intestinal colonization Salmonella inject effector proteins into the host cells using a type III secretion system (T3SS), T3SS1. Then a small group of effector proteins induce rearrangement of the actin cytoskeleton resulting in membrane ruffles and rapid internalization of the bacteria.The T3SS2 is responsible for translocating effector proteins that direct Salmonella-containing vacuole (SCV) maturation. The majority of the bacteria are known to survive and replicate in SCV.
